ecMitoYeast_batch (mitoYeast-GEM): Synthesis and degradation of ketone bodies
Organism: Saccharomyces cerevisiae S288C
3 reactions and 2 genes.

reaction | equation | compartment | EC | gene rule | PMID
acetyl-CoA C-acetyltransferase (No1) | 2 acetyl-CoA + 3.0864e-07 holo_prot_P41338 -> acetoacetyl-CoA + CoA | cytoplasm | - | ERG10 [YPL028W] | -
hydroxymethylglutaryl CoA synthase (No1) | acetoacetyl-CoA + acetyl-CoA + H2O + 0.00066934 holo_prot_P54839 -> 3-hydroxy-3-methylglutaryl-CoA + CoA + H+ | cytoplasm | - | ERG13 [YML126C] | -
acetyl-CoA C-acetyltransferase (reversible) (No1) | acetoacetyl-CoA + CoA + 5.5556e-11 holo_prot_P41338 -> 2 acetyl-CoA | cytoplasm | - | ERG10 [YPL028W] | -